Acetyl-CoA biosynthesis in Vibrio quintilis

Class: Metabolic intermediate biosynthesis. Proteins placed by automatic annotation (unreviewed entries).

Sub-pathway: acetyl-CoA from acetate
Step 1 of 2: acetate kinase (EC 2.7.2.1). Genes: ackA_1 (VQ7734_00676, A0A1M7YQT9), ackA_2 (VQ7734_00936, A0A1M7YRH5), ackA_3 (VQ7734_04271, A0A1M7Z0L9)
  acetate + ATP = acetyl phosphate + ADP [RHEA:11352]
Step 2 of 2: phosphate acetyltransferase (EC 2.3.1.8). Genes: pta_1 (VQ7734_00677, A0A1M7YQS4), pta_2 (VQ7734_00935, A0A1M7YRR3)
  acetyl-CoA + phosphate = acetyl phosphate + CoA [RHEA:19521]
